Pathway: Tryptophan metabolism - Pantoea eucalypti
KEGG pathway pey00380
Organism: Pantoea eucalypti (Prokaryotes > Bacteria > Enterobacteria > Pantoea)
Projected from a reference pathway through KEGG orthologs, so not all of it need apply to this organism.
Class: Metabolism > Amino acid metabolism

[Reactions]
* 3-Hydroxyanthranilate => Cinnavalininate. 2 3-Hydroxyanthranilate + 4 Oxygen <=> Cinnavalininate + 2 Superoxide + 2 Hydrogen peroxide + 2 H+ (R02670, EC 1.11.1.21, 1.11.1.6). Catalysed by catalase: katE (EE896_10340); catalase-peroxidase: katG (EE896_07075).
* Indolepyruvate => Indole-3-acetaldehyde. Indolepyruvate <=> Indole-3-acetaldehyde + CO2 (R01974, EC 4.1.1.74). Catalysed by indolepyruvate decarboxylase: ipdC (EE896_05575).
* Indole-3-acetaldehyde => Indole-3-acetate. Indole-3-acetaldehyde + NAD+ + H2O <=> Indole-3-acetate + NADH + H+ (R02678, EC 1.2.1.3). Catalysed by aldehyde dehydrogenase (NAD+): EE896_07280.
* 2-Oxoadipate => Glutaryl-CoA. 2-Oxoadipate + CoA + NAD+ <=> Glutaryl-CoA + CO2 + NADH + H+ (R01933, EC 1.2.1.-). Catalysed by dihydrolipoyl dehydrogenase: lpdA (EE896_15845); 2-oxoglutarate dehydrogenase E2 component (dihydrolipoamide succinyltransferase): odhB (EE896_13805).
* Crotonoyl-CoA => (S)-3-Hydroxybutanoyl-CoA. (S)-3-Hydroxybutanoyl-CoA <=> Crotonoyl-CoA + H2O (R03026, EC 4.2.1.17). Catalysed by 3-hydroxyacyl-CoA dehydrogenase / enoyl-CoA hydratase / 3-hydroxybutyryl-CoA epimerase: fadJ (EE896_05945); 3-hydroxyacyl-CoA dehydrogenase / enoyl-CoA hydratase / 3-hydroxybutyryl-CoA epimerase / enoyl-CoA isomerase: fadB (EE896_18110).
* (S)-3-Hydroxybutanoyl-CoA => Acetoacetyl-CoA. (S)-3-Hydroxybutanoyl-CoA + NAD+ <=> Acetoacetyl-CoA + NADH + H+ (R01975, EC 1.1.1.35). Catalysed by 3-hydroxyacyl-CoA dehydrogenase / enoyl-CoA hydratase / 3-hydroxybutyryl-CoA epimerase: fadJ; 3-hydroxyacyl-CoA dehydrogenase / enoyl-CoA hydratase / 3-hydroxybutyryl-CoA epimerase / enoyl-CoA isomerase: fadB.
* 5-Hydroxyindoleacetaldehyde => 5-Hydroxyindoleacetate. 5-Hydroxyindoleacetaldehyde + NAD+ + H2O <=> 5-Hydroxyindoleacetate + H+ + NADH (R04903, EC 1.2.1.3). Catalysed by aldehyde dehydrogenase (NAD+): EE896_07280.
